MapMan bin: Cell cycle organisation > mitosis and meiosis > sister chromatid separation > spindle assembly checkpoint machinery
Species: Trochodendron aralioides
Database: MapMan bin assignment (PLAZA 5.0)
Identifier: 13.3.4.5
Parent bin: Cell cycle organisation > mitosis and meiosis > sister chromatid separation
Child terms with annotated genes: Cell cycle organisation > mitosis and meiosis > sister chromatid separation > spindle assembly checkpoint machinery > mitotic checkpoint kinase (BUB1) (1); Cell cycle organisation > mitosis and meiosis > sister chromatid separation > spindle assembly checkpoint machinery > checkpoint protein (BUB3) (4); Cell cycle organisation > mitosis and meiosis > sister chromatid separation > spindle assembly checkpoint machinery > checkpoint protein (MAD1) (1); Cell cycle organisation > mitosis and meiosis > sister chromatid separation > spindle assembly checkpoint machinery > checkpoint protein (MAD2) (1); Cell cycle organisation > mitosis and meiosis > sister chromatid separation > spindle assembly checkpoint machinery > checkpoint protein (MAD3/BUBR1) (4); Cell cycle organisation > mitosis and meiosis > sister chromatid separation > spindle assembly checkpoint machinery > mitotic checkpoint kinase (MPS1) (3); Cell cycle organisation > mitosis and meiosis > sister chromatid separation > spindle assembly checkpoint machinery > checkpoint protein (TANMEI) (1); Cell cycle organisation > mitosis and meiosis > sister chromatid separation > spindle assembly checkpoint machinery > checkpoint protein (RAD17) (1)

Cell cycle organisation > mitosis and meiosis > sister chromatid separation > spindle assembly checkpoint machinery > mitotic checkpoint kinase (BUB1) (1):
- TAR626G0071

Cell cycle organisation > mitosis and meiosis > sister chromatid separation > spindle assembly checkpoint machinery > checkpoint protein (BUB3) (4):
- TAR381G0570
- TAR622G1234
- TAR625G0713
- TAR628G1237

Cell cycle organisation > mitosis and meiosis > sister chromatid separation > spindle assembly checkpoint machinery > checkpoint protein (MAD1) (1):
- TAR628G0644

Cell cycle organisation > mitosis and meiosis > sister chromatid separation > spindle assembly checkpoint machinery > checkpoint protein (MAD2) (1):
TAR629G1273

Cell cycle organisation > mitosis and meiosis > sister chromatid separation > spindle assembly checkpoint machinery > checkpoint protein (MAD3/BUBR1) (4):
- TAR625G0897
- TAR381G1514
- TAR636G1205
- TAR623G0246

Cell cycle organisation > mitosis and meiosis > sister chromatid separation > spindle assembly checkpoint machinery > mitotic checkpoint kinase (MPS1) (3):
- TAR628G1016
- TAR376G1068
- TAR628G1041

Cell cycle organisation > mitosis and meiosis > sister chromatid separation > spindle assembly checkpoint machinery > checkpoint protein (TANMEI) (1):
TAR381G1687

Cell cycle organisation > mitosis and meiosis > sister chromatid separation > spindle assembly checkpoint machinery > checkpoint protein (RAD17) (1):
TAR625G0515
